L-tryptophan biosynthesis in Moheibacter lacus

Class: Amino-acid biosynthesis. Proteins placed by automatic annotation (unreviewed entries).

Sub-pathway: L-tryptophan from chorismate
Step 2 of 5: anthranilate phosphoribosyltransferase (EC 2.4.2.18). Genes: trpD (HU137_02720, A0A838ZLQ0)
  N-(5-phospho-beta-D-ribosyl)anthranilate + diphosphate = 5-phospho-alpha-D-ribose 1-diphosphate + anthranilate [RHEA:11768]
Step 3 of 5: phosphoribosylanthranilate isomerase (EC 5.3.1.24). Genes: trpF (HU137_02710, A0A838ZHE3)
  N-(5-phospho-beta-D-ribosyl)anthranilate = 1-(2-carboxyphenylamino)-1-deoxy-D-ribulose 5-phosphate [RHEA:21540]
Step 4 of 5: indole-3-glycerol-phosphate synthase (EC 4.1.1.48). Genes: trpC (HU137_02715, A0A838ZRY4)
  1-(2-carboxyphenylamino)-1-deoxy-D-ribulose 5-phosphate + H(+) = (1S,2R)-1-C-(indol-3-yl)glycerol 3-phosphate + CO2 + H2O [RHEA:23476]
Step 5 of 5: tryptophan synthase (EC 4.2.1.20). Genes: trpA (HU137_02700, A0A838ZM71), trpB (HU137_02705, A0A838ZNA0)
  (1S,2R)-1-C-(indol-3-yl)glycerol 3-phosphate + L-serine = D-glyceraldehyde 3-phosphate + L-tryptophan + H2O [RHEA:10532]
